L-histidine biosynthesis in Candidatus Syntropharchaeum caldarium

Class: Amino-acid biosynthesis. Proteins placed by automatic annotation (unreviewed entries).

Sub-pathway: L-histidine from 5-phospho-alpha-D-ribose 1-diphosphate
Step 1 of 9: ATP phosphoribosyltransferase (EC 2.4.2.17). Genes: hisG (SCAL_000746, A0A1F2PBU1)
  1-(5-phospho-beta-D-ribosyl)-ATP + diphosphate = 5-phospho-alpha-D-ribose 1-diphosphate + ATP [RHEA:18473]
Step 3 of 9: phosphoribosyl-AMP cyclohydrolase (EC 3.5.4.19). Genes: SCAL_000412 (A0A1F2PDL6)
  1-(5-phospho-beta-D-ribosyl)-5'-AMP + H2O = 1-(5-phospho-beta-D-ribosyl)-5-[(5-phospho-beta-D-ribosylamino)methylideneamino]imidazole-4-carboxamide [RHEA:20049]
Step 4 of 9: 1-(5-phosphoribosyl)-5-[(5-phosphoribosylamino)methylideneamino]imidazole-4-carboxamide isomerase (EC 5.3.1.16). Genes: hisA (SCAL_001419, A0A1F2P9W6)
  1-(5-phospho-beta-D-ribosyl)-5-[(5-phospho-beta-D-ribosylamino)methylideneamino]imidazole-4-carboxamide = 5-[(5-phospho-1-deoxy-D-ribulos-1-ylimino)methylamino]-1-(5-phospho-beta-D-ribosyl)imidazole-4-carboxamide [RHEA:15469]
Step 5 of 9: imidazole glycerol-phosphate synthase (EC 4.3.2.10). Genes: hisF (SCAL_001481, A0A1F2P8R6)
  5-[(5-phospho-1-deoxy-D-ribulos-1-ylimino)methylamino]-1-(5-phospho-beta-D-ribosyl)imidazole-4-carboxamide + L-glutamine = D-erythro-1-(imidazol-4-yl)glycerol 3-phosphate + 5-amino-1-(5-phospho-beta-D-ribosyl)imidazole-4-carboxamide + L-glutamate + H(+) [RHEA:24793]
Step 5 of 9: imidazole glycerol-phosphate synthase (EC 4.3.2.10); glutaminase (EC 3.5.1.2). Genes: hisH (SCAL_001090, A0A1F2P9K7)
  5-[(5-phospho-1-deoxy-D-ribulos-1-ylimino)methylamino]-1-(5-phospho-beta-D-ribosyl)imidazole-4-carboxamide + L-glutamine = D-erythro-1-(imidazol-4-yl)glycerol 3-phosphate + 5-amino-1-(5-phospho-beta-D-ribosyl)imidazole-4-carboxamide + L-glutamate + H(+) [RHEA:24793]
  L-glutamine + H2O = L-glutamate + NH4(+) [RHEA:15889]
Step 6 of 9: imidazoleglycerol-phosphate dehydratase (EC 4.2.1.19). Genes: hisB (SCAL_000666, A0A1F2PBL2)
  D-erythro-1-(imidazol-4-yl)glycerol 3-phosphate = 3-(imidazol-4-yl)-2-oxopropyl phosphate + H2O [RHEA:11040]
Step 7 of 9: histidinol-phosphate transaminase (EC 2.6.1.9). Genes: hisC (SCAL_001511, A0A1F2P8B7)
  L-histidinol phosphate + 2-oxoglutarate = 3-(imidazol-4-yl)-2-oxopropyl phosphate + L-glutamate [RHEA:23744]
Step 9 of 9: histidinol dehydrogenase (EC 1.1.1.23). Genes: hisD (SCAL_000110, A0A1F2PBM9)
  L-histidinol + 2 NAD(+) + H2O = L-histidine + 2 NADH + 3 H(+) [RHEA:20641]
